A KEGG organism pathway
Organism: Malania oleifera (Eukaryotes > Plants > Eudicots > Ximeniaceae)
Projected from a reference pathway through KEGG orthologs, so not all of it need apply to this organism.

Genes:
  131156626: probable 26S proteasome non-ATPase regulatory subunit 3 [K03033]
  131162112: probable 26S proteasome non-ATPase regulatory subunit 3 [K03033]
  131158888: uncharacterized protein LOC131158888 [K06693]
  131159412: 26S proteasome non-ATPase regulatory subunit 12 homolog A-like [K03035]
  131150335: 26S proteasome non-ATPase regulatory subunit 11 homolog [K03036]
  131163993: 26S proteasome non-ATPase regulatory subunit 11 homolog [K03036]
  131159485: 26S proteasome non-ATPase regulatory subunit 6 homolog [K03037]
  131167006: 26S proteasome non-ATPase regulatory subunit 7 homolog
  131168338: 26S proteasome non-ATPase regulatory subunit 7 homolog A-like isoform X1 [K03038]
  131164314: 26S proteasome non-ATPase regulatory subunit 13 homolog [K03039]
  131162942: 26S proteasome non-ATPase regulatory subunit 14 homolog [K03030]
  131157000: 26S proteasome non-ATPase regulatory subunit 8 homolog [K03031]
  131155719: 26S proteasome non-ATPase regulatory subunit 4 homolog [K03029]
  131147949: 26S proteasome non-ATPase regulatory subunit 2 homolog A-like [K03028]
  131152340: 26S proteasome non-ATPase regulatory subunit 1 homolog [K03032]
  131166121: 26S proteasome regulatory subunit RPN13 isoform X1 [K06691]
  131157499: 26S proteasome regulatory subunit 7-like [K03061]
  131167782: 26S proteasome regulatory subunit 7 [K03061]
  131155671: 26S proteasome regulatory subunit 4 homolog
  131156982: 26S proteasome regulatory subunit 4 homolog A-like [K03062]
  131156984: 26S proteasome regulatory subunit 8 homolog [K03066]
  131156479: 26S proteasome regulatory subunit S10B homolog B-like [K03064]
  131163083: 26S proteasome regulatory subunit S10B homolog
  131152817: 26S proteasome regulatory subunit 6A homolog isoform X1 [K03065]
  131159183: 26S proteasome regulatory subunit 6B homolog [K03063]
  131168283: proteasome activator subunit 4 [K06699]
  131164737: proteasome subunit alpha type-6 [K02730; EC 3.4.25.1]
  131160614: proteasome subunit alpha type-2 [K02726; EC 3.4.25.1]
  131147879: proteasome subunit alpha type-4-like [K02728; EC 3.4.25.1]
  131147880: proteasome subunit alpha type-4-like [K02728; EC 3.4.25.1]
  131150511: proteasome subunit alpha type-4 [K02728; EC 3.4.25.1]
  131155744: proteasome subunit alpha type-7 [K02731; EC 3.4.25.1]
  131156657: proteasome subunit alpha type-7-like [K02731; EC 3.4.25.1]
  131153411: proteasome subunit alpha type-5 [K02729; EC 3.4.25.1]
  131165820: proteasome subunit alpha type-5-like [K02729; EC 3.4.25.1]
  131163048: proteasome subunit alpha type-1-B-like [K02725; EC 3.4.25.1]
  131149476: proteasome subunit alpha type-3 [K02727; EC 3.4.25.1]
  131151917: proteasome subunit beta type-6 [K02738; EC 3.4.25.1]
  131143530: proteasome subunit beta type-7-A isoform X1 [K02739; EC 3.4.25.1]
  131145230: proteasome subunit beta type-7-B-like isoform X1 [K02739; EC 3.4.25.1]
  131162519: proteasome subunit beta type-3-A isoform X1 [K02735; EC 3.4.25.1]
  131159818: proteasome subunit beta type-2-A [K02734; EC 3.4.25.1]
  131164579: proteasome subunit beta type-2-B-like [K02734; EC 3.4.25.1]
  131144726: proteasome subunit beta type-5 [K02737; EC 3.4.25.1]
  131159378: proteasome subunit beta type-5-like [K02737; EC 3.4.25.1]
  131166412: proteasome subunit beta type-1 [K02732; EC 3.4.25.1]
  131149859: proteasome subunit beta type-4 isoform X1 [K02736; EC 3.4.25.1]
  131159516: probable proteasome inhibitor [K06700]
  131143447: uncharacterized protein LOC131143447 [K11599]

This pathway is Proteasome - Malania oleifera.
KEGG pathway mof03050
Class: Genetic Information Processing > Folding, sorting and degradation
